Lipopolysaccharide Biosynthesis / Recycling in Paracoccus versutus DSM 582
Subsystem of EMBL GEMs Paracoccus versutus DSM 582, a genome-scale metabolic model of Paracoccus versutus DSM 582. It holds 11 reactions and 9 genes.
The model file names no subsystems; reactions are grouped by the subsystem or pathway that their identifiers have in BiGG, VMH, KEGG or MetaCyc, so a group may be only a fragment of its pathway.

1. 3-deoxy -D-manno-octulosonic -acid 8-phosphate synthase (KDOPS), EC 2.5.1.55
   D-Arabinose 5-phosphate + H2O + Phosphoenolpyruvate → 3-Deoxy-D-manno-octulosonate 8-phosphate + Phosphate  (cytosol)
   Genes: WP_036760622.1

2. 3-deoxy-manno-octulosonate-8-phosphatase (KDOPP), EC 3.1.3.45
   H2O + 3-Deoxy-D-manno-octulosonate 8-phosphate → 3-Deoxy-D-manno-2-octulosonate + Phosphate  (cytosol)

3. 3-deoxy-manno-octulosonate cytidylyltransferase (KDOCT2), EC 2.7.7.38
   CTP + 3-Deoxy-D-manno-2-octulosonate → CMP-3-deoxy-D-manno-octulosonate + Diphosphate  (cytosol)
   Genes: WP_036752391.1

4. 3-deoxy-D-manno-octulosonic acid transferase (MOAT), EC 2.4.99.12
   CMP-3-deoxy-D-manno-octulosonate + 2,3,2'3'-Tetrakis(beta-hydroxymyristoyl)-D-glucosaminyl-1,6-beta-D-glucosamine 1,4'-bisphosphate → CMP + H+ + KDO-lipid IV(A)  (cytosol)
   Genes: WP_036758167.1

5. 3-deoxy-D-manno-octulosonic acid transferase (MOAT2), EC 2.4.99.13
   CMP-3-deoxy-D-manno-octulosonate + KDO-lipid IV(A) → CMP + H+ + KDO(2)-lipid IV(A)  (cytosol)
   Genes: WP_036758167.1

6. UDP-N-acetylglucosamine acyltransferase (UAGAAT), EC 2.3.1.129
   (R)-3-Hydroxytetradecanoyl-[acyl-carrier protein] + UDP-N-acetyl-D-glucosamine ⇌ Acyl carrier protein + UDP-3-O-(3-hydroxytetradecanoyl)-N-acetylglucosamine  (cytosol)
   Genes: WP_036756798.1 or (WP_011748063.1 and WP_036756798.1)

7. UDP-3-O-acetylglucosamine deacetylase (UHGADA), EC 3.5.1.108
   H2O + UDP-3-O-(3-hydroxytetradecanoyl)-N-acetylglucosamine → Acetate + UDP-3-O-(3-hydroxytetradecanoyl)-D-glucosamine  (cytosol)
   Genes: WP_036754982.1

8. UDP-3-O-(3-hydroxymyristoyl)glucosamine acyltransferase (U23GAAT), EC 2.3.1.191
   (R)-3-Hydroxytetradecanoyl-[acyl-carrier protein] + UDP-3-O-(3-hydroxytetradecanoyl)-D-glucosamine → Acyl carrier protein + H+ + UDP-2,3-bis(3-hydroxytetradecanoyl)glucosamine  (cytosol)
   Genes: WP_036760633.1

9. Lipid A disaccaride synthase (LPADSS), EC 2.4.1.182
   2,3-Bis(3-hydroxytetradecanoyl)-beta-D-glucosaminyl 1-phosphate + UDP-2,3-bis(3-hydroxytetradecanoyl)glucosamine → H+ + Lipid A Disaccharide + UDP  (cytosol)
   Genes: WP_036756947.1

10. Tetraacyldisaccharide 4'kinase (TDSK), EC 2.7.1.130
   ATP + Lipid A Disaccharide → ADP + H+ + 2,3,2'3'-Tetrakis(beta-hydroxymyristoyl)-D-glucosaminyl-1,6-beta-D-glucosamine 1,4'-bisphosphate  (cytosol)
   Genes: WP_036760795.1

11. UDP-sugar hydrolase (USHD), EC 3.6.1.54
   H2O + UDP-2,3-bis(3-hydroxytetradecanoyl)glucosamine → 2 H+ + 2,3-Bis(3-hydroxytetradecanoyl)-beta-D-glucosaminyl 1-phosphate + UMP  (cytosol)